Clusters of the STRING functional association network
Organism: Cucumis sativus

Alanine metabolism, and 2-oxoglutarate metabolic process: Csa_7G448000, Csa_5G598750, Csa_4G329570, Csa_3G127830, Csa_3G646610, Csa_1G096620
Signaling by Retinoic Acid, and Dihydrolipoyl dehydrogenase complex: Csa_7G212650, Csa_6G000100, Csa_7G284430, Csa_6G091980, Csa_6G404280, Csa_6G483270, Csa_6G091990, Csa_6G095870, Csa_6G308420, Csa_6G395130, Csa_5G181450, Csa_5G603950, Csa_5G608580, Csa_4G304770, Csa_3G164470, Csa_3G171100, Csa_3G168970, Csa_3G848140, Csa_1G435750, Csa_1G599400
Oxidoreductase activity, acting on the aldehyde or oxo group of donors, disulfide as acceptor, and 2-oxoacid dehydrogenase acyltransferase, catalytic domain: Csa_7G212650, Csa_6G000100, Csa_6G404280, Csa_6G483270, Csa_6G091990, Csa_6G095870, Csa_6G308420, Csa_6G395130, Csa_5G181450, Csa_5G608580, Csa_3G164470, Csa_3G168970, Csa_3G848140, Csa_1G435750, Csa_1G599400
Signaling by Retinoic Acid, and Dihydrolipoyl dehydrogenase activity: Csa_6G000100, Csa_6G404280, Csa_6G091990, Csa_6G095870, Csa_6G308420, Csa_5G608580, Csa_3G848140, Csa_1G435750
Dihydrolipoyl dehydrogenase complex: Csa_7G212650, Csa_6G483270, Csa_6G395130, Csa_5G181450, Csa_3G164470, Csa_3G168970, Csa_1G599400
Malate dehydrogenase activity, and Phosphoenolpyruvate carboxykinase activity: Csa_7G452890, Csa_7G394650, Csa_6G169340, Csa_6G497060, Csa_6G449830, Csa_6G497180, PPC3, Csa_5G622460, Csa_4G083700, Csa_3G117980, Csa_3G150740, Csa_3G444620, Csa_3G359130, Csa_3G889160, Csa_3G790450, Csa_3G904080, Csa_3G836500, Csa_2G174150, Csa_3G893410, Csa_2G373430, Csa_1G574870, ppc2, ppc1
Malate dehydrogenase, active site, and Phosphoenolpyruvate carboxykinase activity: Csa_7G394650, Csa_6G169340, Csa_6G497060, Csa_6G497180, PPC3, Csa_5G622460, Csa_4G083700, Csa_3G117980, Csa_3G150740, Csa_3G889160, Csa_3G904080, Csa_3G836500, Csa_2G174150, Csa_3G893410, Csa_2G373430, Csa_1G574870, ppc2, ppc1
Malate dehydrogenase, active site, and Phosphoenolpyruvate carboxykinase activity: Csa_7G394650, Csa_6G169340, Csa_6G497060, Csa_6G497180, PPC3, Csa_5G622460, Csa_4G083700, Csa_3G117980, Csa_3G150740, Csa_3G889160, Csa_3G893410, ppc2, ppc1
Malate dehydrogenase, active site, and Phosphoenolpyruvate carboxylase: Csa_6G497060, Csa_5G622460, Csa_3G117980, Csa_3G889160, ppc2, ppc1
Mixed, incl. Ribosomal protein S14, conserved site, and Ribosomal protein S10: Csa_6G364110, Csa_6G517420, Csa_5G381830, rps7, Csa_3G769090
Mixed, incl. FMN-dependent dehydrogenase, and Phosphoglycolate phosphatase activity: Csa_7G012940, Csa_7G446970, Csa_6G510920, Csa_5G598730, Csa_3G124910, Csa_3G645980, Csa_3G645970, Csa_3G645990, Csa_2G349020, Csa_2G420990, Csa_1G050360, Csa_1G654900
FMN-dependent dehydrogenase, and glycine:2-oxoglutarate aminotransferase activity: Csa_5G598730, Csa_3G645980, Csa_3G645970, Csa_3G645990, Csa_2G349020, Csa_2G420990, Csa_1G050360
STELLO-like, and ICL/PEPM domain: Csa_7G426450, Csa_4G017030, Csa_4G594440, Csa_3G002530, Csa_3G816110
Mixed, incl. Fatty acid beta-oxidation, and Mitochondrial Fatty Acid Beta-Oxidation: Csa_7G031640, Csa_7G073600, Csa_7G387180, Csa_7G373540, Csa_6G330970, Csa_6G290840, Csa_6G429100, Csa_6G434350, Csa_6G291910, Csa_6G306330, Csa_6G319770, Csa_6G525490, Csa_5G561790, Csa_5G601480, Csa_5G607980, Csa_5G165210, Csa_4G280450, Csa_4G011790, Csa_4G028450, Csa_4G280440, Csa_4G651940, Csa_4G639790, Csa_3G135650, Csa_3G171770, Csa_3G038200, Csa_3G164520, Csa_3G234000, Csa_3G017300, Csa_3G298065, Csa_3G127100, Csa_3G422290, Csa_3G171760, Csa_3G173020, Csa_3G624070, Csa_3G731060, Csa_2G059760, Csa_3G823050, Csa_2G003610, Csa_2G000210, Csa_2G129150, Csa_2G348190, Csa_2G415540, Csa_1G173130, Csa_1G423210, Csa_1G598340, Csa_1G595850, Csa_3G133140
Mixed, incl. Fatty acid beta-oxidation, and Leucine catabolic process: Csa_7G031640, Csa_7G073600, Csa_7G387180, Csa_7G373540, Csa_6G330970, Csa_6G290840, Csa_6G429100, Csa_6G434350, Csa_6G291910, Csa_6G306330, Csa_6G319770, Csa_5G561790, Csa_5G165210, Csa_4G011790, Csa_4G028450, Csa_4G280440, Csa_4G651940, Csa_4G639790, Csa_3G135650, Csa_3G038200, Csa_3G164520, Csa_3G234000, Csa_3G017300, Csa_3G298065, Csa_3G127100, Csa_3G422290, Csa_3G173020, Csa_3G624070, Csa_3G731060, Csa_2G059760, Csa_3G823050, Csa_2G003610, Csa_2G000210, Csa_2G129150, Csa_2G348190, Csa_2G415540, Csa_1G173130, Csa_1G423210, Csa_1G598340, Csa_1G595850, Csa_3G133140
Fatty acid beta-oxidation, and Leucine catabolic process: Csa_7G031640, Csa_7G073600, Csa_7G387180, Csa_6G330970, Csa_6G290840, Csa_6G429100, Csa_6G434350, Csa_6G291910, Csa_6G306330, Csa_6G319770, Csa_5G561790, Csa_5G165210, Csa_4G011790, Csa_4G028450, Csa_4G651940, Csa_4G639790, Csa_3G135650, Csa_3G038200, Csa_3G164520, Csa_3G234000, Csa_3G017300, Csa_3G298065, Csa_3G127100, Csa_3G422290, Csa_3G173020, Csa_3G624070, Csa_3G731060, Csa_3G823050, Csa_2G003610, Csa_2G129150, Csa_2G348190, Csa_2G415540, Csa_1G173130, Csa_1G598340, Csa_1G595850, Csa_3G133140
Fatty acid beta-oxidation, and Leucine catabolic process: Csa_7G031640, Csa_7G073600, Csa_7G387180, Csa_6G330970, Csa_6G290840, Csa_6G429100, Csa_6G291910, Csa_6G306330, Csa_6G319770, Csa_5G165210, Csa_4G011790, Csa_4G028450, Csa_4G651940, Csa_4G639790, Csa_3G038200, Csa_3G164520, Csa_3G234000, Csa_3G017300, Csa_3G298065, Csa_3G624070, Csa_3G731060, Csa_3G823050, Csa_2G003610, Csa_2G129150, Csa_2G348190, Csa_2G415540, Csa_1G173130, Csa_3G133140
Fatty acid beta-oxidation, and Synthesis and degradation of ketone bodies: Csa_7G031640, Csa_6G330970, Csa_6G429100, Csa_6G306330, Csa_6G319770, Csa_5G165210, Csa_4G028450, Csa_3G038200, Csa_3G164520, Csa_3G234000, Csa_3G017300, Csa_3G624070, Csa_3G731060, Csa_3G823050, Csa_2G003610, Csa_2G129150, Csa_2G348190, Csa_2G415540, Csa_1G173130, Csa_3G133140
Acyl-CoA dehydrogenase-like, C-terminal, and Phenylacetate catabolic process: Csa_6G330970, Csa_6G306330, Csa_6G319770, Csa_5G165210, Csa_4G028450, Csa_3G164520, Csa_3G624070, Csa_3G731060, Csa_2G003610, Csa_2G129150, Csa_2G415540, Csa_3G133140
Acyl-CoA oxidase, and Phenylacetate catabolic process: Csa_6G319770, Csa_5G165210, Csa_4G028450, Csa_3G624070, Csa_2G003610, Csa_2G129150
Synthesis and degradation of ketone bodies: Csa_7G031640, Csa_6G429100, Csa_3G038200, Csa_3G017300, Csa_3G823050
Mixed, incl. Electron-transferring-flavoprotein dehydrogenase activity, and 5-nucleotidase activity: Csa_6G434350, Csa_3G135650, Csa_3G422290, Csa_3G173020, Csa_1G598340
Phylloquinone metabolic process: Csa_6G525490, Csa_5G601480, Csa_5G607980, Csa_4G280450, Csa_3G171770, Csa_3G171760
Mitochondrial ribosome, and Protein unfolding: Csa_7G391280, Csa_6G086150, Csa_7G433300, Csa_6G185280, Csa_6G085130, Csa_6G185270, Csa_6G310480, Csa_5G141060, Csa_4G011700, Csa_4G006260, Csa_4G095560, Csa_3G822380, Csa_3G847215, Csa_2G431220, Csa_2G382770, Rps12, Csa_2G431210, Csa_1G056910, Csa_1G005630, Csa_1G024260, Csa_2G386130, Csa_1G042590, Csa_1G533720
Valine, leucine and isoleucine degradation, and malonyl-CoA metabolic process: Csa_7G066830, Csa_6G497380, Csa_6G446460, Csa_5G396020, Csa_4G092990, Csa_4G036590, Csa_4G291370, Csa_4G361890, Csa_4G438530, Csa_4G608110, Csa_4G307910, Csa_4G326550, Csa_3G166210, Csa_3G217150, Csa_3G253500, Csa_3G099620, Csa_3G730200, Csa_3G214010, Csa_2G005320, Csa_2G000840, Csa_2G010420, Csa_2G000880, Csa_1G005520, Csa_1G629790, Csa_1G701300, Csa_1G538190
Mitochondrial ribosome, and Ribosomal protein S14, conserved site: Csa_7G391280, Csa_7G433300, Csa_6G185280, Csa_6G085130, Csa_4G011700, Csa_4G006260, Csa_4G095560, Csa_3G847215, Csa_2G431220, Csa_2G382770, Csa_1G056910, Csa_1G005630, Csa_1G024260, Csa_2G386130, Csa_1G533720
Valine catabolic process, and Limonene and pinene degradation: Csa_7G066830, Csa_6G497380, Csa_6G446460, Csa_4G036590, Csa_4G291370, Csa_4G361890, Csa_4G608110, Csa_4G326550, Csa_3G166210, Csa_3G217150, Csa_3G253500, Csa_3G730200, Csa_3G214010, Csa_2G005320, Csa_2G000840, Csa_2G000880, Csa_1G005520, Csa_1G629790, Csa_1G538190
Valine, leucine and isoleucine degradation, and Acetate metabolic process: Csa_7G066830, Csa_6G497380, Csa_6G446460, Csa_4G036590, Csa_4G291370, Csa_4G361890, Csa_4G326550, Csa_3G166210, Csa_3G217150, Csa_3G253500, Csa_3G730200, Csa_3G214010, Csa_2G000840, Csa_1G005520
Methylmalonate-semialdehyde dehydrogenase, and 3-hydroxyisobutyrate dehydrogenase activity: Csa_7G066830, Csa_6G497380, Csa_4G036590, Csa_4G326550, Csa_3G214010, Csa_2G000840
Acetate metabolic process, and Aldehyde dehydrogenase NAD(P)-dependent: Csa_6G446460, Csa_4G291370, Csa_4G361890, Csa_3G166210, Csa_3G253500
Organellar large ribosomal subunit: Csa_7G391280, Csa_7G433300, Csa_4G011700, Csa_4G095560, Csa_3G847215, Csa_1G005630
Enoyl-CoA hydratase/isomerase domain, and 3-hydroxyisobutyrate dehydrogenase activity: Csa_4G608110, Csa_2G005320, Csa_2G000880, Csa_1G629790, Csa_1G538190
malonyl-CoA metabolic process: Csa_5G396020, Csa_4G092990, Csa_4G438530, Csa_4G307910, Csa_1G701300
Mixed, incl. Choline metabolic process, and Lysine catabolism: Csa_7G448900, Csa_6G307390, Csa_5G156120, Csa_5G643300, Csa_4G280430, Csa_3G004500, Csa_3G184010, Csa_1G006270, Csa_1G641020, Csa_1G598330
Mixed, incl. Urea transport, and Proline catabolic process: Csa_6G307390, Csa_5G643300, Csa_4G280430, Csa_3G004500, Csa_3G184010
Choline metabolic process, and Lysine catabolic process: Csa_7G448900, Csa_5G156120, Csa_1G006270, Csa_1G641020, Csa_1G598330
Mixed, incl. Phosphopantetheine binding, and Vitamin B5 (pantothenate) metabolism: Csa_6G042310, Csa_6G188100, Csa_6G133700, Csa_6G358160, Csa_5G614660, Csa_4G305340, Csa_4G358690, Csa_4G658540, Csa_3G002400, Csa_3G151500, Csa_2G120255, Csa_2G120005, Csa_2G120130, Csa_2G119880, Csa_2G361690, Csa_1G000670, Csa_1G006310, Csa_1G181370
Phosphopantetheine binding, and Vitamin B5 (pantothenate) metabolism: Csa_6G042310, Csa_6G133700, Csa_6G358160, Csa_5G614660, Csa_4G358690, Csa_3G151500, Csa_2G120255, Csa_2G120005, Csa_2G120130, Csa_2G119880, Csa_1G000670, Csa_1G006310, Csa_1G181370
4-phosphopantetheinyl transferase domain, and Chalcone/stilbene synthase, C-terminal: Csa_6G042310, Csa_5G614660, Csa_4G358690, Csa_2G120005, Csa_2G120130, Csa_1G006310
Short-chain dehydrogenase/reductase SDR, and 3-oxoacyl-[acyl-carrier-protein] synthase activity: Csa_7G238970, Csa_7G414470, Csa_7G414500, Csa_7G414490, Csa_6G169290, Csa_5G077190, Csa_5G002580, Csa_5G070680, Csa_5G072680, Csa_5G160250, Csa_5G184270, Csa_4G286380, Csa_4G029990, Csa_4G429290, Csa_4G192180, Csa_4G427280, Csa_3G733970, Csa_3G180200, Csa_3G778250, Csa_3G778290, Csa_3G824880, Csa_3G778300, Csa_2G005370, Csa_3G843810, Csa_3G843800, Csa_2G350440, Csa_1G051630, Csa_1G051660, Csa_1G168890, Csa_1G044880, Csa_1G051650, Csa_1G077240, Csa_1G030620, Csa_1G533500, Csa_1G570200, Csa_1G397120, Csa_1G597750, Csa_1G605670, Csa_1G447400, Csa_1G570190
